p53 signaling pathway - Podarcis raffonei (Aeolian wall lizard)
KEGG pathway praf04115
Organism: Podarcis raffonei (Aeolian wall lizard) (Eukaryotes > Animals > Reptiles > Squamata)
Derived from the reference map by orthology, which does not show that the pathway is active here.
Class: Cellular Processes > Cell growth and death

p53 activation is induced by a number of stress signals, including DNA damage, oxidative stress and activated oncogenes. The p53 protein is employed as a transcriptional activator of p53-regulated genes. This results in three major outputs; cell cycle arrest, cellular senescence or apoptosis. Other p53-regulated gene functions communicate with adjacent cells, repair the damaged DNA or set up positive and negative feedback loops that enhance or attenuate the functions of the p53 protein and integrate these stress responses with other signal transduction pathways.

Interactions and regulation (reference wiring, genes placed by orthology):
* Key: -> activation, -| inhibition, => induced expression, =| repressed expression, --- binding, -+- dissociation, ..> indirect effect, -/- lost interaction, ... state change.
* ATM -> CHEK2; TP53 (phosphorylation)
* CHEK2 -> TP53 (phosphorylation)
* TP53 -> MDM2
* TP53 => CDKN1A/128413509 [CDKN1A]; SFN; RPRM/128409634 [RPRM]; GADD45B/GADD45A/GADD45G; GTSE1; FAS; PIDD1; 128402596 [TNFRSF10A_B]/128416205 [TNFRSF10A_B]; BAX; PMAIP1; EI24; SHISA5; ZMAT3; SIAH1; IGFBP3; SERPINE1; ADGRB1; CD82/128409294 [KAI1]; THBS1; SERPINB5; DDB2; RRM2/RRM2B; SESN1 group (SESN1, SESN3, SESN2, 128406409 [SESN1_3]); PTEN; TSC2; STEAP3; MDM2; COP1; CCNG1/CCNG2; PPM1D; TP73; SIVA1; AIFM2
* SFN -| the complex of CDK1 + CCNB1/CCNB2
* CDKN1A/128413509 [CDKN1A] -| the complex of CDK4/CDK6 + CCND1/CCND3; the complex of CDK2 + CCNE2/CCNE1
* GADD45B/GADD45A/GADD45G -| the complex of CDK1 + CCNB1/CCNB2
* SIVA1 -| BCL2L1
* BCL2L1 -| BAX
* SIAH1 ..> 128424144 [CYC]/128424254 [CYC]
* 128424144 [CYC]/128424254 [CYC] -> CASP9
* CASP9 -> CASP3
* IGFBP3 -| IGF1
* ATR -> CHEK1; TP53 (phosphorylation)
* CHEK1 -> TP53 (phosphorylation)
* 128405017 [CDKN2A] -| MDM2
* BID ..> 128424144 [CYC]/128424254 [CYC]
* APAF1 -> CASP9
* MDM4 -> MDM2
* MDM4 -| TP53
* PPP1R13L -| TP53

Genes:
* PTEN (128413993): phosphatidylinositol-3,4,5-trisphosphate 3-phosphatase and dual-specificity protein phosphatase PTEN [K01110; EC 3.1.3.16, 3.1.3.48, 3.1.3.67]
* APAF1 (128422563): apoptotic protease-activating factor [K02084]
* CDK1 (128413874): cyclin-dependent kinase 1 [K02087; EC 2.7.11.22, 2.7.11.23]
* CDK4 (128405821): cyclin-dependent kinase 4 [K02089; EC 2.7.11.22]
* CDK6 (128423839): cyclin-dependent kinase 6 [K02091; EC 2.7.11.22]
* BAX (128399679): apoptosis regulator BAX [K02159]
* CASP3 (128420708): caspase-3 isoform X1 [K02187; EC 3.4.22.56]
* CDK2 (128407198): cyclin-dependent kinase 2 [K02206; EC 2.7.11.22]
* CHEK1 (128402660): serine\/threonine-protein kinase Chk1 isoform X1 [K02216; EC 2.7.11.1]
* SERPINE1 (128400711): plasminogen activator inhibitor 1 [K03982]
* FAS (128414019): tumor necrosis factor receptor superfamily member 6 [K04390]
* CASP9 (128419609): caspase-9 isoform X1 [K04399; EC 3.4.22.62]
* GADD45B (128405638): growth arrest and DNA-damage-inducible protein [K04402]
* GADD45A (128415629): growth arrest and DNA-damage-inducible protein [K04402]
* GADD45G (128423665): growth arrest and DNA-damage-inducible protein [K04402]
* TP53 (128399324): tumor protein p53 [K04451]
* CCND1 (128414074): G1/S-specific cyclin-D1 [K04503]
* SIAH1 (128419478): E3 ubiquitin-protein ligase SIAH1 [K04506; EC 2.3.2.27]
* BCL2L1 (128416653): Bcl-2-like 1 (apoptosis regulator Bcl-X) [K04570]
* ADGRB1 (128417027): adhesion G protein-coupled receptor B1 isoform X1 [K04596]
* 128402596: tumor necrosis factor receptor superfamily member 10B-like [K04722]
* 128416205: tumor necrosis factor receptor superfamily member 10D-like isoform X1 [K04722]
* BID (128422332): BH3 interacting domain death agonist [K04726]
* ATM (128412620): serine-protein kinase ATM isoform X1 [K04728; EC 2.7.11.1]
* IGF1 (128422248): insulin-like growth factor 1 [K05459]
* CCNB1 (128423088): G2/mitotic-specific cyclin-B1 [K05868]
* 128409294: CD82 antigen-like [K06509]
* CD82 (128413443): CD82 antigen isoform X1 [K06509]
* 128405017: cyclin-dependent kinase inhibitor 2A [K06621]
* 128413509: cyclin-dependent kinase inhibitor 1A [K06625]
* CDKN1A (128416001): cyclin-dependent kinase inhibitor 1A [K06625]
* CCNE2 (128417227): G1/S-specific cyclin-E1 [K06626]
* CCNE1 (128419505): G1/S-specific cyclin-E1 [K06626]
* ATR (128414615): serine\/threonine-protein kinase ATR isoform X1 [K06640; EC 2.7.11.1]
* CHEK2 (128403965): serine\/threonine-protein kinase Chk2 isoform X1 [K06641; EC 2.7.11.1]
* MDM2 (128422095): E3 ubiquitin-protein ligase Mdm2 [K06643; EC 2.3.2.27]
* SFN (128418708): 14-3-3 protein sigma [K06644]
* TSC2 (128401959): tuberous sclerosis 2 [K07207]
* 128424144: cytochrome c [K08738]
* 128424254: cytochrome c, testis-specific [K08738]
* MDM4 (128416096): protein Mdm4 [K10127]
* 128409634: reprimo, TP53-dependent G2 arrest mediator candidate [K10128]
* RPRM (128422754): reprimo, TP53-dependent G2 arrest mediator candidate [K10128]
* GTSE1 (128422295): G-2 and S-phase expressed protein 1 [K10129]
* PIDD1 (128416758): leucine-rich repeats and death domain-containing protein [K10130]
* PMAIP1 (128423376): phorbol-12-myristate-13-acetate-induced protein 1 [K10131]
* EI24 (128402908): etoposide-induced 2.4 mRNA [K10134]
* SHISA5 (128408228): protein shisa-5 [K10135]
* ZMAT3 (128414787): zinc finger, matrin type 3 [K10137]
* IGFBP3 (128398539): insulin-like growth factor-binding protein 3 isoform X1 [K10138]
* SERPINB5 (128417854): serpin B5 [K10139]
* DDB2 (128412943): DNA damage-binding protein 2 [K10140]
* 128406409: sestrin 1/3 [K10141]
* SESN1 (128410417): sestrin 1/3 [K10141]
* SESN3 (128412566): sestrin 1/3 [K10141]
* STEAP3 (128421738): metalloreductase STEAP3 [K10142; EC 1.16.1.-]
* COP1 (128415257): E3 ubiquitin-protein ligase RFWD2 [K10143; EC 2.3.2.27]
* CCNG1 (128407735): cyclin G1 [K10145]
* CCNG2 (128421479): cyclin G2 [K10146]
* PPM1D (128402474): protein phosphatase 1D [K10147; EC 3.1.3.16]
* TP73 (128419663): tumor protein p73 [K10148]
* CCND3 (128416065): G1/S-specific cyclin-D3 [K10152]
* RRM2 (128410165): ribonucleoside-diphosphate reductase subunit M2 [K10808; EC 1.17.4.1]
* RRM2B (128417178): ribonucleoside-diphosphate reductase subunit M2 B [K10808; EC 1.17.4.1]
* THBS1 (128410615): thrombospondin-1 [K16857]
* GORAB (128416989): RAB6-interacting Golgin [K19748]
* SESN2 (128418683): sestrin 2 [K20394]
* CCNB2 (128401350): G2/mitotic-specific cyclin-B2 [K21770]
* SIVA1 (128398787): apoptosis regulatory protein Siva [K22744]
* AIFM2 (128413932): apoptosis-inducing factor 2 [K22745]
* PPP1R13L (128420199): RelA-associated inhibitor [K27356]
